Organism: Streptomyces venezuelae ATCC 10712. Proteins placed by automatic annotation (unreviewed entries).

Member: phosphatidylglycerol--prolipoprotein diacylglyceryl transferase (EC 2.5.1.145). Genes: lgt (SVEN_1687, F2RHZ1)
  L-cysteinyl-[prolipoprotein] + a 1,2-diacyl-sn-glycero-3-phospho-(1'-sn-glycerol) = an S-1,2-diacyl-sn-glyceryl-L-cysteinyl-[prolipoprotein] + sn-glycerol 1-phosphate + H(+) [RHEA:56712]

Pathway: lipoprotein biosynthesis (diacylglyceryl transfer) (protein modification) in Streptomyces venezuelae ATCC 10712.
